L-arginine biosynthesis in [Pantoea] beijingensis

Class: Amino-acid biosynthesis. Proteins placed by automatic annotation (unreviewed entries).

Sub-pathway: L-ornithine from N(2)-acetyl-L-ornithine (linear)
Step 1 of 1: acetylornithine deacetylase (EC 3.5.1.16). Genes: argE (ED28_04235, A0A443IGP9)
  N(2)-acetyl-L-ornithine + H2O = L-ornithine + acetate [RHEA:15941]

Sub-pathway: N(2)-acetyl-L-ornithine from L-glutamate
Step 1 of 4: amino-acid N-acetyltransferase (EC 2.3.1.1). Genes: argA (ED28_12040, A0A443IC28)
  L-glutamate + acetyl-CoA = N-acetyl-L-glutamate + CoA + H(+) [RHEA:24292]
Step 2 of 4: acetylglutamate kinase (EC 2.7.2.8). Genes: argB (ED28_04245, A0A443IGN6)
  N-acetyl-L-glutamate + ATP = N-acetyl-L-glutamyl 5-phosphate + ADP [RHEA:14629]
Step 3 of 4: N-acetyl-gamma-glutamyl-phosphate reductase (EC 1.2.1.38). Genes: argC (ED28_04240, A0A443IGN2)
  N-acetyl-L-glutamate 5-semialdehyde + phosphate + NADP(+) = N-acetyl-L-glutamyl 5-phosphate + NADPH + H(+) [RHEA:21588]
Step 4 of 4: acetylornithine transaminase (EC 2.6.1.11); succinyldiaminopimelate transaminase (EC 2.6.1.17). Genes: argD (ED28_08810, A0A443IEI7), argD (ED28_00380, A0A443IH84)
  N(2)-acetyl-L-ornithine + 2-oxoglutarate = N-acetyl-L-glutamate 5-semialdehyde + L-glutamate [RHEA:18049]
  N-succinyl-(2S,6S)-2,6-diaminopimelate + 2-oxoglutarate = (S)-2-succinylamino-6-oxoheptanedioate + L-glutamate [RHEA:11960]

Sub-pathway: carbamoyl phosphate from bicarbonate
Step 1 of 1: carbamoyl-phosphate synthase (glutamine-hydrolyzing) (EC 6.3.5.5). Genes: carA (ED28_18970, A0A443I8S1)
  hydrogencarbonate + L-glutamine + 2 ATP + H2O = carbamoyl phosphate + L-glutamate + 2 ADP + phosphate + 2 H(+) [RHEA:18633]
  L-glutamine + H2O = L-glutamate + NH4(+) [RHEA:15889]
Step 1 of 1: carbamoyl-phosphate synthase (glutamine-hydrolyzing) (EC 6.3.5.5); carbamoyl-phosphate synthase (ammonia) (EC 6.3.4.16). Genes: carB (ED28_18965, A0A443I945)
  hydrogencarbonate + L-glutamine + 2 ATP + H2O = carbamoyl phosphate + L-glutamate + 2 ADP + phosphate + 2 H(+) [RHEA:18633]
  hydrogencarbonate + NH4(+) + 2 ATP = carbamoyl phosphate + 2 ADP + phosphate + 2 H(+) [RHEA:18029]

Sub-pathway: L-arginine from L-ornithine and carbamoyl phosphate
Step 2 of 3: argininosuccinate synthase (EC 6.3.4.5). Genes: argG (ED28_04250, A0A443IGP8)
  L-citrulline + L-aspartate + ATP = 2-(N(omega)-L-arginino)succinate + AMP + diphosphate + H(+) [RHEA:10932]
Step 3 of 3: argininosuccinate lyase (EC 4.3.2.1). Genes: argH (ED28_04255, A0A443IGP3)
  2-(N(omega)-L-arginino)succinate = fumarate + L-arginine [RHEA:24020]

Not placed at a step:
Other members. Genes: argR (ED28_13325, A0A443IBJ3), argR (ED28_13760, A0A443IBS2)
